XMP biosynthesis via de novo pathway in Aliirhizobium smilacinae

Class: Purine metabolism. Proteins placed by automatic annotation (unreviewed entries).

Sub-pathway: XMP from IMP
Step 1 of 1: IMP dehydrogenase (EC 1.1.1.205). Genes: guaB (FHP24_07270, A0A5C4XRH8)
  IMP + NAD(+) + H2O = XMP + NADH + H(+) [RHEA:11708]
